One subsystem of EMBL GEMs Citromicrobium bathyomarinum JL354, a genome-scale metabolic model of Citromicrobium bathyomarinum JL354: 26 reactions and 20 genes.
The model file names no subsystems; reactions are grouped by the subsystem or pathway that their identifiers have in BiGG, VMH, KEGG or MetaCyc, so a group may be only a fragment of its pathway.

reaction | equation | compartment | EC | gene rule | PMID
Calcium / sodium antiporter (1:1) | Calcium [cytosol] + Sodium [periplasm] <-> Sodium [cytosol] + Calcium [periplasm] | several | - | MMEL_RS0105920 or MMEL_RS0109215 | -
Chloride transport out via proton antiport (2:1) (periplasm) | H+ [cytosol] + 2 Chloride [periplasm] -> 2 Chloride [cytosol] + H+ [periplasm] | several | - | WP_010238287.1 | -
Cobalt (Co+2) transport out via proton antiport (periplasm) | Co2+ [cytosol] + H+ [periplasm] -> H+ [cytosol] + Co2+ [periplasm] | several | - | MMEL_RS0105155 or MMEL_RS0113420 | -
Cuprous Oxidase (Cu+1) | 4 Cu+ + 4 H+ + O2 -> 4 Cu2+ + 2 H2O | periplasm | 1.16.3 | MMEL_RS0116145 | -
Copper (Cu+2) ABC transporter (periplasm) | ATP [cytosol] + Cu2+ [cytosol] + H2O [cytosol] -> ADP [cytosol] + H+ [cytosol] + Phosphate [cytosol] + Cu2+ [periplasm] | several | 3.6.3.4 | MMEL_RS0116150 | -
Magnesium (Mg+2) ABC transporter (ubtake, periplasm) | ATP [cytosol] + H2O [cytosol] + Magnesium [periplasm] -> ADP [cytosol] + H+ [cytosol] + Magnesium [cytosol] + Phosphate [cytosol] | several | 3.6.3.2 | MMEL_RS0108805 | -
Manganese (Mn+2) transport out via proton antiport (periplasm) | Mn2+ [cytosol] + H+ [periplasm] -> H+ [cytosol] + Mn2+ [periplasm] | several | - | MMEL_RS0105155 or MMEL_RS0113420 | -
Sodium proton antiporter (H:NA is 2) (periplasm) | Sodium [cytosol] + 2 H+ [periplasm] -> 2 H+ [cytosol] + Sodium [periplasm] | several | - | nhaA | -
Sodium transport out via proton antiport (cytoplasm to periplasm) | Sodium [cytosol] + H+ [periplasm] -> H+ [cytosol] + Sodium [periplasm] | several | - | MMEL_RS0106960 or MMEL_RS0112180 or MMEL_RS17355 | -
Ammonia reversible transport (periplasm) | Ammonium [periplasm] <-> Ammonium [cytosol] | several | - | MMEL_RS0108565 (can also be spontaneous) | -
Nitrite transport in via proton symport, reversible (periplasm) | H+ [periplasm] + Nitrite [periplasm] <-> H+ [cytosol] + Nitrite [cytosol] | several | - | WP_082379142.1 | -
O2 transport via diffusion (periplasm) | O2 [periplasm] <-> O2 [cytosol] | several | - | none (spontaneous) | -
Salmochelin S4 Fe III transport via ABC system periplasm | ATP [cytosol] + H2O [cytosol] + Salmochelin-S4-Fe-III [periplasm] -> ADP [cytosol] + H+ [cytosol] + Phosphate [cytosol] + Salmochelin-S4-Fe-III [cytosol] | several | - | - | -
Salmochelin S4 Fe III reduction Fe III unloading | Reduced FMN + 2 Salmochelin-S4-Fe-III -> 2 Fe2+ + FMN + 2 H+ + 2 Salmochelin-S4 | cytosol | - | - | -
Iron (Fe+2) transport out via proton antiport (periplasm) | Fe2+ [cytosol] + H+ [periplasm] -> H+ [cytosol] + Fe2+ [periplasm] | several | - | MMEL_RS0105155 | -
Iron (II) transport via ABC system (periplasm) | ATP [cytosol] + H2O [cytosol] + Fe2+ [periplasm] -> ADP [cytosol] + Fe2+ [cytosol] + H+ [cytosol] + Phosphate [cytosol] | several | - | MMEL_RS0101090 or obgE | -
Ferroxidase | 4 Fe2+ + 4 H+ + O2 -> 4 Fe3+ + 2 H2O | periplasm | 1.16.3.1 | MMEL_RS0116145 | -
Salmochelin S4 transport secretion periplasm | H+ [periplasm] + Salmochelin-S4 [periplasm] -> H+ [cytosol] + Salmochelin-S4 [extracellular space] | several | - | - | -
Sulfate transport in via proton symport (periplasm to cytoplasm) | H+ [periplasm] + Sulfate [periplasm] -> H+ [cytosol] + Sulfate [cytosol] | several | - | - | -
Zinc (Zn+2) transport out via proton antiport (periplasm) | Zinc [cytosol] + H+ [periplasm] -> H+ [cytosol] + Zinc [periplasm] | several | - | MMEL_RS0105155 or MMEL_RS0113420 | -
Cadmium (Cd+2) transport out via proton antiport (periplasm) | Cadmium [cytosol] + H+ [periplasm] -> H+ [cytosol] + Cadmium [periplasm] | several | - | MMEL_RS0105155 or MMEL_RS0113420 | -
Cadmium (+2) transport in via permease (no H+) | Cadmium [periplasm] -> Cadmium [cytosol] | several | - | - | -
Potassium transport in via proton symport (periplasm) | H+ [periplasm] + Potassium [periplasm] -> H+ [cytosol] + Potassium [cytosol] | several | - | MMEL_RS0114140 | -
Potassium transport out via proton antiport (periplasm) | Potassium [cytosol] + H+ [periplasm] -> H+ [cytosol] + Potassium [periplasm] | several | - | MMEL_RS0100310 or MMEL_RS0103600 or MMEL_RS0106960 or MMEL_RS0104585 | -
Nickle (Ni+2) transport out via proton antiport (periplasm) | Nickel [cytosol] + H+ [periplasm] -> H+ [cytosol] + Nickel [periplasm] | several | - | MMEL_RS0105155 or MMEL_RS0113420 | -
Nickel (+2) transport in via permease (no H+) | Nickel [periplasm] -> Nickel [cytosol] | several | - | - | -

Genes: MMEL_RS0105920, MMEL_RS0109215, MMEL_RS0105155, MMEL_RS0113420, WP_010238287.1, MMEL_RS0116145, MMEL_RS0116150, MMEL_RS0101090, obgE, MMEL_RS0114140, MMEL_RS0100310, MMEL_RS0103600, MMEL_RS0106960, MMEL_RS0104585, MMEL_RS0108805, nhaA, MMEL_RS0112180, MMEL_RS17355, MMEL_RS0108565, WP_082379142.1

Subsystem: Inorganic Ion Transport and Metabolism